5-phospho-alpha-D-ribose 1-diphosphate biosynthesis in Defluviitalea raffinosedens

Class: Metabolic intermediate biosynthesis. Proteins placed by automatic annotation (unreviewed entries).

Sub-pathway: 5-phospho-alpha-D-ribose 1-diphosphate from D-ribose 5-phosphate (route I)
Step 1 of 1: ribose-phosphate diphosphokinase (EC 2.7.6.1). Genes: prs (GND95_03495, A0A7C8LLT5)
  D-ribose 5-phosphate + ATP = 5-phospho-alpha-D-ribose 1-diphosphate + AMP + H(+) [RHEA:15609]

Not placed at a step:
Member: phosphopentomutase (EC 5.4.2.7). Genes: deoB (GND95_12915, A0A7C8LFH8)
  alpha-D-ribose 1-phosphate = D-ribose 5-phosphate [RHEA:18793]
  2-deoxy-alpha-D-ribose 1-phosphate = 2-deoxy-D-ribose 5-phosphate [RHEA:27658]
Member: phosphopentomutase (EC 5.4.2.7). Genes: deoB (GND95_03805, A0A7C8LG95)
  2-deoxy-alpha-D-ribose 1-phosphate = 2-deoxy-D-ribose 5-phosphate [RHEA:27658]
  alpha-D-ribose 1-phosphate = D-ribose 5-phosphate [RHEA:18793]
